Organism: Emergencia timonensis. Proteins placed by automatic annotation (unreviewed entries).

Sub-pathway: sn-glycerol 3-phosphate from glycerol
Step 1 of 1: glycerol kinase (EC 2.7.1.30). Genes: glpK (DW099_02370, A0A415E6P0)
  glycerol + ATP = sn-glycerol 3-phosphate + ADP + H(+) [RHEA:21644]

Pathway: glycerol degradation via glycerol kinase pathway (polyol metabolism) in Emergencia timonensis.
